Glycolysis / Gluconeogenesis - Pseudomonas vanderleydeniana
KEGG pathway pvw00010
Organism: Pseudomonas vanderleydeniana (Prokaryotes > Bacteria > other Gammaproteobacteria > Pseudomonas)
The steps and any description are KEGG's general ones. This genome's genes are matched to them by orthology.
Class: Metabolism > Carbohydrate metabolism

Glycolysis is the process of converting glucose into pyruvate and generating small amounts of ATP (energy) and NADH (reducing power). It is a central pathway that produces important precursor metabolites: six-carbon compounds of glucose-6P and fructose-6P and three-carbon compounds of glycerone-P, glyceraldehyde-3P, glycerate-3P, phosphoenolpyruvate, and pyruvate. Acetyl-CoA, another important precursor metabolite, is produced by oxidative decarboxylation of pyruvate. When the enzyme genes of this pathway are examined in completely sequenced genomes, the reaction steps of three-carbon compounds from glycerone-P to pyruvate form a conserved core module, which is found in almost all organisms and which sometimes contains operon structures in bacterial genomes. Gluconeogenesis is a synthesis pathway of glucose from noncarbohydrate precursors. It is essentially a reversal of glycolysis with minor variations of alternative paths.

Gluconeogenesis, oxaloacetate => fructose-6P (module M00003, complete in this genome):
Step 1: Oxaloacetate => Phosphoenolpyruvate. ATP + Oxaloacetate <=> ADP + Phosphoenolpyruvate + CO2 (R00341, EC 4.1.1.49). Catalysed by phosphoenolpyruvate carboxykinase (ATP): HU752_031080.
Step 2: Phosphoenolpyruvate <=> 2-Phospho-D-glycerate. 2-Phospho-D-glycerate <=> Phosphoenolpyruvate + H2O (R00658, EC 4.2.1.11). Catalysed by enolase 1/2/3: eno (HU752_007020).
Step 3: 2-Phospho-D-glycerate <=> 3-Phospho-D-glycerate (R01518, EC 5.4.2.12). Catalysed by 2,3-bisphosphoglycerate-independent phosphoglycerate mutase: gpmI (HU752_002680).
Step 4: 3-Phospho-D-glycerate <=> 3-Phospho-D-glyceroyl phosphate. ATP + 3-Phospho-D-glycerate <=> ADP + 3-Phospho-D-glyceroyl phosphate (R01512, EC 2.7.2.3). Catalysed by phosphoglycerate kinase: HU752_030450.
Step 5: 3-Phospho-D-glyceroyl phosphate <=> D-Glyceraldehyde 3-phosphate. D-Glyceraldehyde 3-phosphate + Orthophosphate + NAD+ <=> 3-Phospho-D-glyceroyl phosphate + NADH + H+ (R01061, EC 1.2.1.12). Catalysed by glyceraldehyde 3-phosphate dehydrogenase (phosphorylating): HU752_010250, gap (HU752_026470).
Step 6: D-Glyceraldehyde 3-phosphate <=> Glycerone phosphate (R01015, EC 5.3.1.1). Catalysed by triosephosphate isomerase (TIM): tpiA (HU752_028695).
Step 7: Glycerone phosphate + D-Glyceraldehyde 3-phosphate <=> D-Fructose 1,6-bisphosphate. D-Fructose 1,6-bisphosphate <=> Glycerone phosphate + D-Glyceraldehyde 3-phosphate (R01068, EC 4.1.2.13). Catalysed by fructose-bisphosphate aldolase, class II: fba (HU752_030440).
Step 8: D-Fructose 1,6-bisphosphate => D-Fructose 6-phosphate. D-Fructose 1,6-bisphosphate + H2O <=> D-Fructose 6-phosphate + Orthophosphate (R00762, EC 3.1.3.11). Catalysed by fructose-1,6-bisphosphatase I: HU752_002770.

Pyruvate oxidation, pyruvate => acetyl-CoA (module M00307, complete in this genome):
Step 1: Pyruvate + Thiamin diphosphate => 2-(alpha-Hydroxyethyl)thiamine diphosphate. Pyruvate + Thiamin diphosphate <=> 2-(alpha-Hydroxyethyl)thiamine diphosphate + CO2 (R00014, EC 1.2.4.1). Catalysed by pyruvate dehydrogenase E1 component: aceE (HU752_003335), aceE (HU752_011040).
Step 2: 2-(alpha-Hydroxyethyl)thiamine diphosphate + Enzyme N6-(lipoyl)lysine <=> [Dihydrolipoyllysine-residue acetyltransferase] S-acetyldihydrolipoyllysine + Thiamin diphosphate (R03270, EC 1.2.4.1). Catalysed by pyruvate dehydrogenase E1 component: aceE.
Step 3: [Dihydrolipoyllysine-residue acetyltransferase] S-acetyldihydrolipoyllysine <=> Acetyl-CoA + Enzyme N6-(dihydrolipoyl)lysine. Acetyl-CoA + Enzyme N6-(dihydrolipoyl)lysine <=> CoA + [Dihydrolipoyllysine-residue acetyltransferase] S-acetyldihydrolipoyllysine (R02569, EC 2.3.1.12). Catalysed by pyruvate dehydrogenase E2 component (dihydrolipoyllysine-residue acetyltransferase): aceF (HU752_003330), HU752_013800.
Alternative to steps 1-3: Pyruvate => Acetyl-CoA. Pyruvate + CoA + NAD+ <=> Acetyl-CoA + CO2 + NADH + H+ (R00209, EC 1.2.1.104). Catalysed by pyruvate dehydrogenase E1 component: aceE; dihydrolipoyl dehydrogenase: lpdA (HU752_000875), lpdA (HU752_021235), lpdA (HU752_025285); pyruvate dehydrogenase E2 component (dihydrolipoyllysine-residue acetyltransferase): aceF, HU752_013800.
Step 4: Enzyme N6-(dihydrolipoyl)lysine <=> Enzyme N6-(lipoyl)lysine. Enzyme N6-(dihydrolipoyl)lysine + NAD+ <=> Enzyme N6-(lipoyl)lysine + NADH + H+ (R07618, EC 1.8.1.4). Catalysed by dihydrolipoyl dehydrogenase: lpdA.

Glycolysis (Embden-Meyerhof pathway), glucose => pyruvate (module M00001, partly present):
Step 1: alpha-D-Glucose => alpha-D-Glucose 6-phosphate. ATP + alpha-D-Glucose <=> ADP + alpha-D-Glucose 6-phosphate (R01786, EC 2.7.1.2). Catalysed by glucokinase: HU752_026460.
Step 2: alpha-D-Glucose 6-phosphate <=> D-Fructose 6-phosphate (R13199, EC 5.3.1.9). Catalysed by glucose-6-phosphate isomerase: pgi (HU752_028615).
Step 3: D-Fructose 6-phosphate => D-Fructose 1,6-bisphosphate. Reaction R00756 or R05805. No gene is listed for this step.
Step 4: D-Fructose 1,6-bisphosphate <=> Glycerone phosphate + D-Glyceraldehyde 3-phosphate. Reaction R01068 (fba), as in step 7 of module M00003.
Step 5: Glycerone phosphate <=> D-Glyceraldehyde 3-phosphate. Reaction R01015 (tpiA), as in step 6 of module M00003.
Step 6: D-Glyceraldehyde 3-phosphate <=> 3-Phospho-D-glyceroyl phosphate. Reaction R01061 (HU752_010250, gap), as in step 5 of module M00003.
Step 7: 3-Phospho-D-glyceroyl phosphate <=> 3-Phospho-D-glycerate. Reaction R01512 (HU752_030450), as in step 4 of module M00003.
Step 8: 3-Phospho-D-glycerate <=> 2-Phospho-D-glycerate. Reaction R01518 (gpmI), as in step 3 of module M00003.
Step 9: 2-Phospho-D-glycerate <=> Phosphoenolpyruvate. Reaction R00658 (eno), as in step 2 of module M00003.
Step 10: Phosphoenolpyruvate => Pyruvate. ATP + Pyruvate <=> ADP + Phosphoenolpyruvate (R00200, EC 2.7.1.40). Catalysed by pyruvate kinase: pyk (HU752_008110), pyk (HU752_009385).

Further reactions:
alpha-D-Glucose <=> beta-D-Glucose (R01602, EC 5.1.3.3). Catalysed by aldose 1-epimerase: HU752_012100, HU752_028210.
beta-D-Glucose => beta-D-Glucose 6-phosphate. ATP + beta-D-Glucose <=> ADP + beta-D-Glucose 6-phosphate (R01600, EC 2.7.1.2). Catalysed by glucokinase: HU752_026460.
alpha-D-Glucose 6-phosphate <=> beta-D-Glucose 6-phosphate (R02739, EC 5.1.3.15, 5.3.1.9). Catalysed by glucose-6-phosphate 1-epimerase: HU752_000540; glucose-6-phosphate isomerase: pgi.
alpha-D-Glucose 6-phosphate <=> beta-D-Fructose 6-phosphate (R02740, EC 5.3.1.9). Catalysed by glucose-6-phosphate isomerase: pgi.
D-Glyceraldehyde 3-phosphate => 3-Phospho-D-glycerate. D-Glyceraldehyde 3-phosphate + NADP+ + H2O <=> 3-Phospho-D-glycerate + NADPH + H+ (R01058, EC 1.2.1.9). Catalysed by glyceraldehyde-3-phosphate dehydrogenase (NADP+): HU752_012235.
Pyruvate <=> Phosphoenolpyruvate. ATP + Pyruvate + H2O <=> AMP + Phosphoenolpyruvate + Orthophosphate (R00199, EC 2.7.9.2). Catalysed by pyruvate, water dikinase: ppsA (HU752_024910).
Acetate => Acetyl-CoA. ATP + Acetate + CoA <=> AMP + Diphosphate + Acetyl-CoA (R00235, EC 6.2.1.1). Catalysed by acetyl-CoA synthetase: HU752_014230, acs (HU752_026120), acs (HU752_028620).
Acetaldehyde <=> Acetate. Acetaldehyde + NAD+ + H2O <=> Acetate + NADH + H+ (R00710, EC 1.2.1.3). Catalysed by aldehyde dehydrogenase (NAD+): HU752_010840.
Acetaldehyde <=> Acetate. Acetaldehyde + NADP+ + H2O <=> Acetate + NADPH + H+ (R00711, EC 1.2.1.-). Catalysed by aldehyde dehydrogenase: HU752_028960.
Ethanol <=> Acetaldehyde. Ethanol + NADP+ <=> Acetaldehyde + NADPH + H+ (R00746, EC 1.1.1.2). Catalysed by alcohol dehydrogenase (NADP+): HU752_012840, HU752_024330.
Ethanol <=> Acetaldehyde. Ethanol + NAD+ <=> Acetaldehyde + NADH + H+ (R00754, EC 1.1.1.1). Catalysed by alcohol dehydrogenase: HU752_021660; S-(hydroxymethyl)glutathione dehydrogenase / alcohol dehydrogenase: HU752_007040; alcohol dehydrogenase: yiaY (HU752_008075).
D-Glucose 1-phosphate <=> alpha-D-Glucose 6-phosphate (R00959, EC 5.4.2.2). Catalysed by phosphoglucomutase: pgm (HU752_017500); phosphomannomutase / phosphoglucomutase: algC (HU752_000165).
Ethanol => Acetaldehyde. Ethanol + Ubiquinone <=> Acetaldehyde + Ubiquinol (R09479, EC 1.1.5.5). Catalysed by alcohol dehydrogenase (quinone), cytochrome c subunit: HU752_013880, HU752_021720.

Other genes on the map:
HU752_013275: acetate--CoA ligase family protein

Modules complete in this genome:
Glycolysis, core module involving three-carbon compounds (M00002)
Gluconeogenesis, oxaloacetate => fructose-6P (M00003)
Pyruvate oxidation, pyruvate => acetyl-CoA (M00307)
